One subsystem of EMBL GEMs Halomonas ilicicola DSM 19980, a genome-scale metabolic model of Halomonas ilicicola DSM 19980: 172 reactions and 24 genes (part 2 of 2).
The model file names no subsystems; reactions are grouped by the subsystem or pathway that their identifiers have in BiGG, VMH, KEGG or MetaCyc, so a group may be only a fragment of its pathway.

92. Glycerol-3-phosphate acyltransferase (C16:0), EC 2.3.1.15
   Glycerol 3-phosphate + Palmitoyl-ACP (n-C16:0ACP) → 1-hexadecanoyl-sn-glycerol 3-phosphate + Acyl carrier protein  (cytosol)
   Genes: WP_084671113.1

93. Glycerol-3-phosphate acyltransferase (C16:1), EC 2.3.1.15
   Glycerol 3-phosphate + Cis-hexadec-9-enoyl-[acyl-carrier protein] (n-C16:1) → 1-hexadec-9-enoyl-sn-glycerol 3-phosphate + Acyl carrier protein  (cytosol)
   Genes: WP_084671113.1

94. Glycerol-3-phosphate acyltransferase (C18:0), EC 2.3.1.15
   Glycerol 3-phosphate + Octadecanoyl-ACP (n-C18:0ACP) → 1-octadecanoyl-sn-glycerol 3-phosphate + Acyl carrier protein  (cytosol)
   Genes: WP_084671113.1

95. Glycerol-3-phosphate acyltransferase (C18:1), EC 2.3.1.15
   Glycerol 3-phosphate + Cis-octadec-11-enoyl-[acyl-carrier protein] (n-C18:1) → 1-octadec-11-enoyl-sn-glycerol 3-phosphate + Acyl carrier protein  (cytosol)
   Genes: WP_084671113.1

96. Glycerophosphodiester phosphodiesterase (Glycerophosphoethanolamine), EC 3.1.4.46
   Sn-Glycero-3-phosphoethanolamine + H2O → Ethanolamine + Glycerol 3-phosphate + H+  (cytosol)
   Genes: WP_072821028.1 or WP_084671588.1

97. Glycerophosphodiester phosphodiesterase (Glycerophosphoserine), EC 3.1.4.46
   Glycerophosphoserine + H2O → Glycerol 3-phosphate + H+ + L-Serine  (cytosol)
   Genes: WP_072821028.1

98. Glycerophosphodiester phosphodiesterase (Glycerophosphoglycerol), EC 3.1.4.46
   Glycerophosphoglycerol + H2O → Glycerol + Glycerol 3-phosphate + H+  (cytosol)
   Genes: WP_072821028.1

99. Glycerophosphodiester phosphodiesterase (Glycerophosphoinositol), EC 3.1.4.44
   Sn-Glycero-3-phospho-1-inositol + H2O → Glycerol 3-phosphate + H+ + Myo-Inositol  (periplasm)

100. Phosphatidylglycerol phosphate phosphatase (periplasm, n-C14:0), EC 3.1.3.27
   H2O + Phosphatidylglycerophosphate (didodecanoyl, n-C12:0) → Phosphatidylglycerol (didodecanoyl, n-C12:0) + Phosphate  (periplasm)
   Genes: WP_072818873.1

101. Cardiolipin synthase (periplasmic, n-C12:0)
   2 Phosphatidylglycerol (didodecanoyl, n-C12:0) ⇌ Cardiolipin (tetradodecanoyl, n-C12:0) + Glycerol  (periplasm)
   Genes: WP_072819771.1 or WP_072821155.1 or WP_072823404.1 or WP_084671819.1

102. Cardiolipin hydrolase (periplasm, n-C12:0)
   Cardiolipin (tetradodecanoyl, n-C12:0) + H2O → H+ + 1,2-didodecanoyl-sn-glycerol 3-phosphate + Phosphatidylglycerol (didodecanoyl, n-C12:0)  (periplasm)

103. Phospholipase A2 (phosphatidate, n-C12:0) (periplasm), EC 3.1.1.4
   H2O + 1,2-didodecanoyl-sn-glycerol 3-phosphate → 1-dodecanoyl-sn-glycerol 3-phosphate + Dodecanoate (n-C12:0) + H+  (periplasm)
   Genes: WP_072821757.1

104. Lysophospholipase L1 (2-acylglycerophosphotidate, n-C12:0) (periplasm), EC 3.1.1.5
   1-dodecanoyl-sn-glycerol 3-phosphate + H2O → Dodecanoate (n-C12:0) + Glycerol 3-phosphate + H+  (periplasm)
   Genes: WP_072818928.1

105. Phospholipase A1 (phosphatidylglycerol, n-C12:0) (periplasm)
   H2O + Phosphatidylglycerol (didodecanoyl, n-C12:0) → 2-Acyl-sn-glycero-3-phosphoglycerol (n-C12:0) + Dodecanoate (n-C12:0) + H+  (periplasm)
   Genes: WP_072821757.1

106. Phospholipase A2 (phosphatidylglycerol, n-C12:0) (periplasm)
   H2O + Phosphatidylglycerol (didodecanoyl, n-C12:0) → 1-Acyl-sn-glycero-3-phosphoglycerol (n-C12:0) + Dodecanoate (n-C12:0) + H+  (periplasm)
   Genes: WP_072821757.1

107. Lysophospholipase L1 (2-acylglycerophosphoglycerol, n-C12:0) (periplasm)
   1-Acyl-sn-glycero-3-phosphoglycerol (n-C12:0) + H2O → Dodecanoate (n-C12:0) + Glycerophosphoglycerol + H+  (periplasm)
   Genes: WP_072818928.1

108. Cardiolipin synthase (periplasmic, n-C16:0)
   2 Phosphatidylglycerol (dihexadecanoyl, n-C16:0) ⇌ Cardiolipin (tetrahexadecanoyl, n-C16:0) + Glycerol  (periplasm)
   Genes: WP_072819771.1 or WP_072821155.1 or WP_072823404.1 or WP_084671819.1

109. Cardiolipin hydrolase (periplasm, n-C16:0)
   Cardiolipin (tetrahexadecanoyl, n-C16:0) + H2O → H+ + 1,2-dihexadecanoyl-sn-glycerol 3-phosphate + Phosphatidylglycerol (dihexadecanoyl, n-C16:0)  (periplasm)

110. Phospholipase A2 (phosphatidate, n-C16:0) (periplasm), EC 3.1.1.4
   H2O + 1,2-dihexadecanoyl-sn-glycerol 3-phosphate → 1-hexadecanoyl-sn-glycerol 3-phosphate + H+ + Hexadecanoate (n-C16:0)  (periplasm)
   Genes: WP_072821757.1

111. Lysophospholipase L1 (2-acylglycerophosphotidate, n-C16:0) (periplasm), EC 3.1.1.5
   1-hexadecanoyl-sn-glycerol 3-phosphate + H2O → Glycerol 3-phosphate + H+ + Hexadecanoate (n-C16:0)  (periplasm)
   Genes: WP_072818928.1

112. Phospholipase A1 (phosphatidylglycerol, n-C16:0) (periplasm)
   H2O + Phosphatidylglycerol (dihexadecanoyl, n-C16:0) → 2-Acyl-sn-glycero-3-phosphoglycerol (n-C16:0) + H+ + Hexadecanoate (n-C16:0)  (periplasm)
   Genes: WP_072821757.1

113. Phospholipase A2 (phosphatidylglycerol, n-C16:0) (periplasm)
   H2O + Phosphatidylglycerol (dihexadecanoyl, n-C16:0) → 1-Acyl-sn-glycero-3-phosphoglycerol (n-C16:0) + H+ + Hexadecanoate (n-C16:0)  (periplasm)
   Genes: WP_072821757.1

114. Lysophospholipase L1 (2-acylglycerophosphoglycerol, n-C16:0) (periplasm)
   1-Acyl-sn-glycero-3-phosphoglycerol (n-C16:0) + H2O → Glycerophosphoglycerol + H+ + Hexadecanoate (n-C16:0)  (periplasm)
   Genes: WP_072818928.1

115. Cardiolipin synthase (periplasmic, n-C16:1)
   2 Phosphatidylglycerol (dihexadec-9-enoyl, n-C16:1) ⇌ Cardiolipin (tetrahexadec-9-enoyl, n-C16:1) + Glycerol  (periplasm)
   Genes: WP_072819771.1 or WP_072821155.1 or WP_072823404.1 or WP_084671819.1

116. Cardiolipin hydrolase (periplasm, n-C16:1)
   Cardiolipin (tetrahexadec-9-enoyl, n-C16:1) + H2O → H+ + 1,2-dihexadec-9-enoyl-sn-glycerol 3-phosphate + Phosphatidylglycerol (dihexadec-9-enoyl, n-C16:1)  (periplasm)

117. Phospholipase A2 (phosphatidate, n-C16:1) (periplasm)
   H2O + 1,2-dihexadec-9-enoyl-sn-glycerol 3-phosphate → 1-hexadec-9-enoyl-sn-glycerol 3-phosphate + H+ + Hexadecenoate (n-C16:1)  (periplasm)
   Genes: WP_072821757.1

118. Lysophospholipase L1 (2-acylglycerophosphotidate, n-C16:1) (periplasm)
   1-hexadec-9-enoyl-sn-glycerol 3-phosphate + H2O → Glycerol 3-phosphate + H+ + Hexadecenoate (n-C16:1)  (periplasm)
   Genes: WP_072818928.1

119. Phospholipase A1 (phosphatidylglycerol, n-C16:1) (periplasm)
   H2O + Phosphatidylglycerol (dihexadec-9-enoyl, n-C16:1) → 2-Acyl-sn-glycero-3-phosphoglycerol (n-C16:1) + H+ + Hexadecenoate (n-C16:1)  (periplasm)
   Genes: WP_072821757.1

120. Phospholipase A2 (phosphatidylglycerol, n-C16:1) (periplasm)
   H2O + Phosphatidylglycerol (dihexadec-9-enoyl, n-C16:1) → 1-Acyl-sn-glycero-3-phosphoglycerol (n-C16:1) + H+ + Hexadecenoate (n-C16:1)  (periplasm)
   Genes: WP_072821757.1

121. Lysophospholipase L1 (2-acylglycerophosphoglycerol, n-C16:1) (periplasm)
   1-Acyl-sn-glycero-3-phosphoglycerol (n-C16:1) + H2O → Glycerophosphoglycerol + H+ + Hexadecenoate (n-C16:1)  (periplasm)
   Genes: WP_072818928.1

122. Cardiolipin synthase (periplasmic, n-C18:0)
   2 Phosphatidylglycerol (dioctadecanoyl, n-C18:0) ⇌ Cardiolipin (tetraoctadecanoyl, n-C18:0) + Glycerol  (periplasm)
   Genes: WP_072819771.1 or WP_072821155.1 or WP_072823404.1 or WP_084671819.1

123. Cardiolipin hydrolase (periplasm, n-C18:0)
   Cardiolipin (tetraoctadecanoyl, n-C18:0) + H2O → H+ + 1,2-dioctadecanoyl-sn-glycerol 3-phosphate + Phosphatidylglycerol (dioctadecanoyl, n-C18:0)  (periplasm)

124. Phospholipase A2 (phosphatidate, n-C18:0) (periplasm), EC 3.1.1.4
   H2O + 1,2-dioctadecanoyl-sn-glycerol 3-phosphate → 1-octadecanoyl-sn-glycerol 3-phosphate + H+ + Octadecanoate (n-C18:0)  (periplasm)
   Genes: WP_072821757.1

125. Lysophospholipase L1 (2-acylglycerophosphotidate, n-C18:0) (periplasm), EC 3.1.1.5
   1-octadecanoyl-sn-glycerol 3-phosphate + H2O → Glycerol 3-phosphate + H+ + Octadecanoate (n-C18:0)  (periplasm)
   Genes: WP_072818928.1

126. Phospholipase A1 (phosphatidylglycerol, n-C18:0) (periplasm)
   H2O + Phosphatidylglycerol (dioctadecanoyl, n-C18:0) → 2-Acyl-sn-glycero-3-phosphoglycerol (n-C18:0) + H+ + Octadecanoate (n-C18:0)  (periplasm)
   Genes: WP_072821757.1

127. Phospholipase A2 (phosphatidylglycerol, n-C18:0) (periplasm)
   H2O + Phosphatidylglycerol (dioctadecanoyl, n-C18:0) → 1-Acyl-sn-glycero-3-phosphoglycerol (n-C18:0) + H+ + Octadecanoate (n-C18:0)  (periplasm)
   Genes: WP_072821757.1

128. Lysophospholipase L1 (2-acylglycerophosphoglycerol, n-C18:0) (periplasm)
   1-Acyl-sn-glycero-3-phosphoglycerol (n-C18:0) + H2O → Glycerophosphoglycerol + H+ + Octadecanoate (n-C18:0)  (periplasm)
   Genes: WP_072818928.1

129. Cardiolipin synthase (periplasmic, n-C18:1)
   2 Phosphatidylglycerol (dioctadec-11-enoyl, n-C18:1) ⇌ Cardiolipin (tetraoctadec-11-enoyl, n-C18:1) + Glycerol  (periplasm)
   Genes: WP_072819771.1 or WP_072821155.1 or WP_072823404.1 or WP_084671819.1

130. Cardiolipin hydrolase (periplasm, n-C18:1)
   Cardiolipin (tetraoctadec-11-enoyl, n-C18:1) + H2O → H+ + 1,2-dioctadec-11-enoyl-sn-glycerol 3-phosphate + Phosphatidylglycerol (dioctadec-11-enoyl, n-C18:1)  (periplasm)

131. Phospholipase A2 (phosphatidate, n-C18:1) (periplasm)
   H2O + 1,2-dioctadec-11-enoyl-sn-glycerol 3-phosphate → 1-octadec-11-enoyl-sn-glycerol 3-phosphate + H+ + Octadecenoate (n-C18:1)  (periplasm)
   Genes: WP_072821757.1

132. Lysophospholipase L1 (2-acylglycerophosphotidate, n-C18:1) (periplasm)
   1-octadec-11-enoyl-sn-glycerol 3-phosphate + H2O → Glycerol 3-phosphate + H+ + Octadecenoate (n-C18:1)  (periplasm)
   Genes: WP_072818928.1

133. Phospholipase A1 (phosphatidylglycerol, n-C18:1) (periplasm)
   H2O + Phosphatidylglycerol (dioctadec-11-enoyl, n-C18:1) → 2-Acyl-sn-glycero-3-phosphoglycerol (n-C18:1) + H+ + Octadecenoate (n-C18:1)  (periplasm)
   Genes: WP_072821757.1

134. Phospholipase A2 (phosphatidylglycerol, n-C18:1) (periplasm)
   H2O + Phosphatidylglycerol (dioctadec-11-enoyl, n-C18:1) → 1-Acyl-sn-glycero-3-phosphoglycerol (n-C18:1) + H+ + Octadecenoate (n-C18:1)  (periplasm)
   Genes: WP_072821757.1

135. Lysophospholipase L1 (2-acylglycerophosphoglycerol, n-C18:1) (periplasm)
   1-Acyl-sn-glycero-3-phosphoglycerol (n-C18:1) + H2O → Glycerophosphoglycerol + H+ + Octadecenoate (n-C18:1)  (periplasm)
   Genes: WP_072818928.1

136. Phosphatidylglycerol phosphate phosphatase (periplasm, n-C14:0)
   H2O + Phosphatidylglycerophosphate (ditetradecanoyl, n-C14:0) → Phosphatidylglycerol (ditetradecanoyl, n-C14:0) + Phosphate  (periplasm)

137. Phospholipase A1 (phosphatidylglycerol, n-C14:0) (periplasm)
   H2O + Phosphatidylglycerol (ditetradecanoyl, n-C14:0) → 2-Acyl-sn-glycero-3-phosphoglycerol (n-C14:0) + H+ + Tetradecanoate (n-C14:0)  (periplasm)
   Genes: WP_072821757.1

138. Phospholipase A2 (phosphatidylglycerol, n-C14:0) (periplasm)
   H2O + Phosphatidylglycerol (ditetradecanoyl, n-C14:0) → 1-Acyl-sn-glycero-3-phosphoglycerol (n-C14:0) + H+ + Tetradecanoate (n-C14:0)  (periplasm)
   Genes: WP_072821757.1

139. Lysophospholipase L1 (2-acylglycerophosphoglycerol, n-C14:0) (periplasm)
   1-Acyl-sn-glycero-3-phosphoglycerol (n-C14:0) + H2O → Glycerophosphoglycerol + H+ + Tetradecanoate (n-C14:0)  (periplasm)
   Genes: WP_072818928.1

140. Phosphatidylglycerol phosphate phosphatase (periplasm, n-C14:1)
   H2O + Phosphatidylglycerophosphate (ditetradec-7-enoyl, n-C14:1) → Phosphatidylglycerol (ditetradec-7-enoyl, n-C14:1) + Phosphate  (periplasm)

141. Phospholipase A1 (phosphatidylglycerol, n-C14:1) (periplasm)
   H2O + Phosphatidylglycerol (ditetradec-7-enoyl, n-C14:1) → 2-Acyl-sn-glycero-3-phosphoglycerol (n-C14:1) + H+ + Tetradecenoate (n-C14:1)  (periplasm)
   Genes: WP_072821757.1

142. Phospholipase A2 (phosphatidylglycerol, n-C14:1) (periplasm)
   H2O + Phosphatidylglycerol (ditetradec-7-enoyl, n-C14:1) → 1-Acyl-sn-glycero-3-phosphoglycerol (n-C14:1) + H+ + Tetradecenoate (n-C14:1)  (periplasm)
   Genes: WP_072821757.1

143. Lysophospholipase L1 (2-acylglycerophosphoglycerol, n-C14:1) (periplasm)
   1-Acyl-sn-glycero-3-phosphoglycerol (n-C14:1) + H2O → Glycerophosphoglycerol + H+ + Tetradecenoate (n-C14:1)  (periplasm)
   Genes: WP_072818928.1

144. Phosphatidylglycerol phosphate phosphatase (periplasm, n-C16:0), EC 3.1.3.27
   H2O + Phosphatidylglycerophosphate (dihexadecanoyl, n-C16:0) → Phosphatidylglycerol (dihexadecanoyl, n-C16:0) + Phosphate  (periplasm)
   Genes: WP_072818873.1

145. Phosphatidylglycerol phosphate phosphatase (periplasm, n-C16:1), EC 3.1.3.27
   H2O + Phosphatidylglycerophosphate (dihexadec-9-enoyl, n-C16:1) → Phosphatidylglycerol (dihexadec-9-enoyl, n-C16:1) + Phosphate  (periplasm)
   Genes: WP_072818873.1

146. Phosphatidylglycerol phosphate phosphatase (periplasm, n-C18:0), EC 3.1.3.27
   H2O + Phosphatidylglycerophosphate (dioctadecanoyl, n-C18:0) → Phosphatidylglycerol (dioctadecanoyl, n-C18:0) + Phosphate  (periplasm)
   Genes: WP_072818873.1

147. Phosphatidylglycerol phosphate phosphatase (periplasm, n-C18:1), EC 3.1.3.27
   H2O + Phosphatidylglycerophosphate (dioctadec-11-enoyl, n-C18:1) → Phosphatidylglycerol (dioctadec-11-enoyl, n-C18:1) + Phosphate  (periplasm)
   Genes: WP_072818873.1

148. Phospholipase A1 (phosphatidylethanolamine, n-C12:0) (periplasm)
   H2O + Phosphatidylethanolamine (didodecanoyl, n-C12:0) → 2-Acyl-sn-glycero-3-phosphoethanolamine (n-C12:0) + Dodecanoate (n-C12:0) + H+  (periplasm)
   Genes: WP_072821757.1

149. Phospholipase A1 (phosphatidylethanolamine, n-C14:0) (periplasm)
   H2O + Phosphatidylethanolamine (ditetradecanoyl, n-C14:0) → 2-Acyl-sn-glycero-3-phosphoethanolamine (n-C14:0) + H+ + Tetradecanoate (n-C14:0)  (periplasm)
   Genes: WP_072821757.1

150. Phospholipase A1 (phosphatidylethanolamine, n-C14:1) (periplasm)
   H2O + Phosphatidylethanolamine (ditetradec-7-enoyl, n-C14:1) → 2-Acyl-sn-glycero-3-phosphoethanolamine (n-C14:1) + H+ + Tetradecenoate (n-C14:1)  (periplasm)
   Genes: WP_072821757.1

151. Phospholipase A1 (phosphatidylethanolamine, n-C16:0) (periplasm), EC 3.1.1.32
   H2O + Phosphatidylethanolamine (dihexadecanoyl, n-C16:0) → 2-Acyl-sn-glycero-3-phosphoethanolamine (n-C16:0) + H+ + Hexadecanoate (n-C16:0)  (periplasm)
   Genes: WP_072821757.1

152. Phospholipase A1 (phosphatidylethanolamine, n-C16:1) (periplasm)
   H2O + Phosphatidylethanolamine (dihexadec-9enoyl, n-C16:1) → 2-Acyl-sn-glycero-3-phosphoethanolamine (n-C16:1) + H+ + Hexadecenoate (n-C16:1)  (periplasm)
   Genes: WP_072821757.1

153. Phospholipase A1 (phosphatidylethanolamine, n-C18:0) (periplasm), EC 3.1.1.32
   H2O + Phosphatidylethanolamine (dioctadecanoyl, n-C18:0) → 2-Acyl-sn-glycero-3-phosphoethanolamine (n-C18:0) + H+ + Octadecanoate (n-C18:0)  (periplasm)
   Genes: WP_072821757.1

154. Phospholipase A1 (phosphatidylethanolamine, n-C18:1) (periplasm)
   H2O + Phosphatidylethanolamine (dioctadec-11-enoyl, n-C18:1) → 2-Acyl-sn-glycero-3-phosphoethanolamine (n-C18:1) + H+ + Octadecenoate (n-C18:1)  (periplasm)
   Genes: WP_072821757.1

155. Phospholipase A2 (phosphatidate, n-C14:0) (periplasm), EC 3.1.1.4
   H2O + 1,2-ditetradecanoyl-sn-glycerol 3-phosphate → 1-tetradecanoyl-sn-glycerol 3-phosphate + H+ + Tetradecanoate (n-C14:0)  (periplasm)
   Genes: WP_072821757.1

156. Lysophospholipase L1 (2-acylglycerophosphotidate, n-C14:0) (periplasm), EC 3.1.1.5
   1-tetradecanoyl-sn-glycerol 3-phosphate + H2O → Glycerol 3-phosphate + H+ + Tetradecanoate (n-C14:0)  (periplasm)
   Genes: WP_072818928.1

157. Phospholipase A2 (phosphatidate, n-C14:1) (periplasm), EC 3.1.1.4
   H2O + 1,2-ditetradec-7-enoyl-sn-glycerol 3-phosphate → 1-tetradec-7-enoyl-sn-glycerol 3-phosphate + H+ + Tetradecenoate (n-C14:1)  (periplasm)
   Genes: WP_072821757.1

158. Lysophospholipase L1 (2-acylglycerophosphotidate, n-C14:1) (periplasm), EC 3.1.1.5
   1-tetradec-7-enoyl-sn-glycerol 3-phosphate + H2O → Glycerol 3-phosphate + H+ + Tetradecenoate (n-C14:1)  (periplasm)
   Genes: WP_072818928.1

159. Phospholipase A2 (phosphatidylethanolamine, n-C12:0) (periplasm)
   H2O + Phosphatidylethanolamine (didodecanoyl, n-C12:0) → 1-Acyl-sn-glycero-3-phosphoethanolamine (n-C12:0) + Dodecanoate (n-C12:0) + H+  (periplasm)
   Genes: WP_072821757.1

160. Lysophospholipase L1 (2-acylglycerophosphoethanolamine, n-C12:0) (periplasm)
   1-Acyl-sn-glycero-3-phosphoethanolamine (n-C12:0) + H2O → Dodecanoate (n-C12:0) + Sn-Glycero-3-phosphoethanolamine + H+  (periplasm)
   Genes: WP_072818928.1

161. Phospholipase A2 (phosphatidylethanolamine, n-C14:0) (periplasm)
   H2O + Phosphatidylethanolamine (ditetradecanoyl, n-C14:0) → 1-Acyl-sn-glycero-3-phosphoethanolamine (n-C14:0) + H+ + Tetradecanoate (n-C14:0)  (periplasm)
   Genes: WP_072821757.1

162. Lysophospholipase L1 (2-acylglycerophosphoethanolamine, n-C14:0) (periplasm)
   1-Acyl-sn-glycero-3-phosphoethanolamine (n-C14:0) + H2O → Sn-Glycero-3-phosphoethanolamine + H+ + Tetradecanoate (n-C14:0)  (periplasm)
   Genes: WP_072818928.1

163. Phospholipase A2 (phosphatidylethanolamine, n-C14:1) (periplasm)
   H2O + Phosphatidylethanolamine (ditetradec-7-enoyl, n-C14:1) → 1-Acyl-sn-glycero-3-phosphoethanolamine (n-C14:1) + H+ + Tetradecenoate (n-C14:1)  (periplasm)
   Genes: WP_072821757.1

164. Lysophospholipase L1 (2-acylglycerophosphoethanolamine, n-C14:1) (periplasm)
   1-Acyl-sn-glycero-3-phosphoethanolamine (n-C14:1) + H2O → Sn-Glycero-3-phosphoethanolamine + H+ + Tetradecenoate (n-C14:1)  (periplasm)
   Genes: WP_072818928.1

165. Phospholipase A2 (phosphatidylethanolamine, n-C16:0) (periplasm)
   H2O + Phosphatidylethanolamine (dihexadecanoyl, n-C16:0) → 1-Acyl-sn-glycero-3-phosphoethanolamine (n-C16:0) + H+ + Hexadecanoate (n-C16:0)  (periplasm)
   Genes: WP_072821757.1

166. Lysophospholipase L1 (2-acylglycerophosphoethanolamine, n-C16:0) (periplasm)
   1-Acyl-sn-glycero-3-phosphoethanolamine (n-C16:0) + H2O → Sn-Glycero-3-phosphoethanolamine + H+ + Hexadecanoate (n-C16:0)  (periplasm)
   Genes: WP_072818928.1

167. Phospholipase A2 (phosphatidylethanolamine, n-C16:1) (periplasm)
   H2O + Phosphatidylethanolamine (dihexadec-9enoyl, n-C16:1) → 1-Acyl-sn-glycero-3-phosphoethanolamine (n-C16:1) + H+ + Hexadecenoate (n-C16:1)  (periplasm)
   Genes: WP_072821757.1

168. Lysophospholipase L1 (2-acylglycerophosphoethanolamine, n-C16:1) (periplasm)
   1-Acyl-sn-glycero-3-phosphoethanolamine (n-C16:1) + H2O → Sn-Glycero-3-phosphoethanolamine + H+ + Hexadecenoate (n-C16:1)  (periplasm)
   Genes: WP_072818928.1

169. Phospholipase A2 (phosphatidylethanolamine, n-C18:0) (periplasm)
   H2O + Phosphatidylethanolamine (dioctadecanoyl, n-C18:0) → 1-Acyl-sn-glycero-3-phosphoethanolamine (n-C18:0) + H+ + Octadecanoate (n-C18:0)  (periplasm)
   Genes: WP_072821757.1

170. Lysophospholipase L1 (2-acylglycerophosphoethanolamine, n-C18:0) (periplasm)
   1-Acyl-sn-glycero-3-phosphoethanolamine (n-C18:0) + H2O → Sn-Glycero-3-phosphoethanolamine + H+ + Octadecanoate (n-C18:0)  (periplasm)
   Genes: WP_072818928.1

171. Phospholipase A2 (phosphatidylethanolamine, n-C18:1) (periplasm)
   H2O + Phosphatidylethanolamine (dioctadec-11-enoyl, n-C18:1) → 1-Acyl-sn-glycero-3-phosphoethanolamine (n-C18:1) + H+ + Octadecenoate (n-C18:1)  (periplasm)
   Genes: WP_072821757.1

172. Lysophospholipase L1 (2-acylglycerophosphoethanolamine, n-C18:1) (periplasm)
   1-Acyl-sn-glycero-3-phosphoethanolamine (n-C18:1) + H2O → Sn-Glycero-3-phosphoethanolamine + H+ + Octadecenoate (n-C18:1)  (periplasm)
   Genes: WP_072818928.1

Subsystem: Glycerophospholipid metabolism